One subsystem of 2341084.3 (emmamglass/ProbioticsAndWomensHealth), a genome-scale metabolic model of Mycobacterium attenuatum: 6 reactions and 7 genes.
The model file names no subsystems; reactions are grouped by the subsystem or pathway that their identifiers have in BiGG, VMH, KEGG or MetaCyc, so a group may be only a fragment of its pathway.
Identifiers like mkn:MKAN_21520 are KEGG genes, often of other species, which seem to stand in for this genome's matching genes.

reaction | equation | compartment | EC | gene rule | PMID
rxn07689 | (+)-7-Isojasmonic acid CoA + Acetyl-CoA <=> 3-Oxo-OPC4-CoA + CoA | cytosol | 2.3.1.16 | mkn:MKAN_21520 or mkn:MKAN_10280 or mkn:MKAN_09965 or mkn:MKAN_07495 or mkn:MKAN_24925 | -
rxn07681 | OPC6-CoA + Acetyl-CoA <=> 3-Oxo-OPC8-CoA + CoA | cytosol | 2.3.1.16 | mkn:MKAN_21520 or mkn:MKAN_10280 or mkn:MKAN_09965 or mkn:MKAN_07495 or mkn:MKAN_24925 | -
rxn07685 | OPC4-CoA + Acetyl-CoA <=> 3-Oxo-OPC6-CoA + CoA | cytosol | 2.3.1.16 | mkn:MKAN_21520 or mkn:MKAN_10280 or mkn:MKAN_09965 or mkn:MKAN_07495 or mkn:MKAN_24925 | -
rxn07686 | FAD + OPC4-CoA <=> trans-2-Enoyl-OPC4-CoA + FADH2 | cytosol | 1.3.3.6 | mkn:MKAN_04600 or cdo:CDOO_09020 | -
rxn07678 | OPC8-CoA + FAD <=> trans-2-Enoyl-OPC8-CoA + FADH2 | cytosol | 1.3.3.6 | mkn:MKAN_04600 or cdo:CDOO_09020 | -
rxn07682 | FAD + OPC6-CoA <=> trans-2-Enoyl-OPC6-CoA + FADH2 | cytosol | 1.3.3.6 | mkn:MKAN_04600 or cdo:CDOO_09020 | -

Subsystem: alpha-Linolenic acid metabolism